Organism: Psychrobacter pasteurii. Proteins placed by automatic annotation (unreviewed entries).

Sub-pathway: IMP from 5-formamido-1-(5-phospho-D-ribosyl)imidazole-4-carboxamide
Step 1 of 1: IMP cyclohydrolase (EC 3.5.4.10); phosphoribosylaminoimidazolecarboxamide formyltransferase (EC 2.1.2.3). Genes: purH (A1019T_01882, A0A1R4EH97)
  IMP + H2O = 5-formamido-1-(5-phospho-D-ribosyl)imidazole-4-carboxamide [RHEA:18445]
  (6R)-10-formyltetrahydrofolate + 5-amino-1-(5-phospho-beta-D-ribosyl)imidazole-4-carboxamide = 5-formamido-1-(5-phospho-D-ribosyl)imidazole-4-carboxamide + (6S)-5,6,7,8-tetrahydrofolate [RHEA:22192]

Sub-pathway: N(1)-(5-phospho-D-ribosyl)glycinamide from 5-phospho-alpha-D-ribose 1-diphosphate
Step 1 of 2: amidophosphoribosyltransferase (EC 2.4.2.14). Genes: purF (A1019T_01271, A0A1R4EFX5)
  5-phospho-beta-D-ribosylamine + L-glutamate + diphosphate = 5-phospho-alpha-D-ribose 1-diphosphate + L-glutamine + H2O [RHEA:14905]
Step 2 of 2: phosphoribosylamine--glycine ligase (EC 6.3.4.13). Genes: purD (A1019T_02232, A0A1R4EIC5)
  5-phospho-beta-D-ribosylamine + glycine + ATP = N(1)-(5-phospho-beta-D-ribosyl)glycinamide + ADP + phosphate + H(+) [RHEA:17453]

Sub-pathway: N(2)-formyl-N(1)-(5-phospho-D-ribosyl)glycinamide from N(1)-(5-phospho-D-ribosyl)glycinamide (10-formyl THF route)
Step 1 of 1: phosphoribosylglycinamide formyltransferase 1 (EC 2.1.2.2). Genes: purN (A1019T_02209, A0A1R4EIJ4)
  N(1)-(5-phospho-beta-D-ribosyl)glycinamide + (6R)-10-formyltetrahydrofolate = N(2)-formyl-N(1)-(5-phospho-beta-D-ribosyl)glycinamide + (6S)-5,6,7,8-tetrahydrofolate + H(+) [RHEA:15053]

Sub-pathway: 5-amino-1-(5-phospho-D-ribosyl)imidazole from N(2)-formyl-N(1)-(5-phospho-D-ribosyl)glycinamide
Step 1 of 2: phosphoribosylformylglycinamidine synthase (EC 6.3.5.3). Genes: purL (A1019T_02169, A0A1R4EIF5)
  N(2)-formyl-N(1)-(5-phospho-beta-D-ribosyl)glycinamide + L-glutamine + ATP + H2O = 2-formamido-N(1)-(5-O-phospho-beta-D-ribosyl)acetamidine + L-glutamate + ADP + phosphate + H(+) [RHEA:17129]
Step 2 of 2: phosphoribosylformylglycinamidine cyclo-ligase (EC 6.3.3.1). Genes: purM (A1019T_02210, A0A1R4EID7)
  2-formamido-N(1)-(5-O-phospho-beta-D-ribosyl)acetamidine + ATP = 5-amino-1-(5-phospho-beta-D-ribosyl)imidazole + ADP + phosphate + H(+) [RHEA:23032]

Sub-pathway: 5-amino-1-(5-phospho-D-ribosyl)imidazole-4-carboxylate from 5-amino-1-(5-phospho-D-ribosyl)imidazole (N5-CAIR route)
Step 1 of 2: 5-(carboxyamino)imidazole ribonucleotide synthase (EC 6.3.4.18). Genes: purK (A1019T_00948, A0A1R4EF01)
  5-amino-1-(5-phospho-beta-D-ribosyl)imidazole + hydrogencarbonate + ATP = 5-carboxyamino-1-(5-phospho-D-ribosyl)imidazole + ADP + phosphate + 2 H(+) [RHEA:19317]
Step 2 of 2: 5-(carboxyamino)imidazole ribonucleotide mutase (EC 5.4.99.18). Genes: purE (A1019T_00947, A0A1R4EES2)
  5-carboxyamino-1-(5-phospho-D-ribosyl)imidazole + H(+) = 5-amino-1-(5-phospho-D-ribosyl)imidazole-4-carboxylate [RHEA:13193]

Sub-pathway: 5-amino-1-(5-phospho-D-ribosyl)imidazole-4-carboxamide from 5-amino-1-(5-phospho-D-ribosyl)imidazole-4-carboxylate
Step 1 of 2: phosphoribosylaminoimidazolesuccinocarboxamide synthase (EC 6.3.2.6). Genes: purC (A1019T_01253, A0A1R4EFK5)
  5-amino-1-(5-phospho-D-ribosyl)imidazole-4-carboxylate + L-aspartate + ATP = (2S)-2-[5-amino-1-(5-phospho-beta-D-ribosyl)imidazole-4-carboxamido]succinate + ADP + phosphate + 2 H(+) [RHEA:22628]
Step 2 of 2: adenylosuccinate lyase (EC 4.3.2.2). Genes: purB (A1019T_02417, A0A1R4EIS3)
  (2S)-2-[5-amino-1-(5-phospho-beta-D-ribosyl)imidazole-4-carboxamido]succinate = 5-amino-1-(5-phospho-beta-D-ribosyl)imidazole-4-carboxamide + fumarate [RHEA:23920]
  N(6)-(1,2-dicarboxyethyl)-AMP = fumarate + AMP [RHEA:16853]

Sub-pathway: formate from 10-formyl-5,6,7,8-tetrahydrofolate
Step 1 of 1: formyltetrahydrofolate deformylase (EC 3.5.1.10). Genes: purU (A1019T_00678, A0A1R4EDY6)
  (6R)-10-formyltetrahydrofolate + H2O = (6S)-5,6,7,8-tetrahydrofolate + formate + H(+) [RHEA:19833]

Pathway: IMP biosynthesis via de novo pathway (purine metabolism) in Psychrobacter pasteurii.
